Organism: Cocos nucifera. Proteins placed by automatic annotation (unreviewed entries).

Sub-pathway: 1-deoxy-D-xylulose 5-phosphate from D-glyceraldehyde 3-phosphate and pyruvate
Step 1 of 1: 1-deoxy-D-xylulose-5-phosphate synthase (EC 2.2.1.7). Genes: COCNU_01G016870 (A0A8K0HX27), COCNU_06G013430 (A0A8K0N3I6)
  D-glyceraldehyde 3-phosphate + pyruvate + H(+) = 1-deoxy-D-xylulose 5-phosphate + CO2 [RHEA:12605]

Not placed at a step:
Other members. Genes: COCNU_03G016580 (A0A8K0I4Q8), COCNU_14G012870 (A0A8K0IWB3)

Pathway: 1-deoxy-D-xylulose 5-phosphate biosynthesis (metabolic intermediate biosynthesis) in Cocos nucifera.
